L-lysine biosynthesis via DAP pathway in Senegalimassilia faecalis

Class: Amino-acid biosynthesis. Proteins placed by automatic annotation (unreviewed entries).

Sub-pathway: (S)-tetrahydrodipicolinate from L-aspartate
Step 1 of 4: aspartate kinase (EC 2.7.2.4). Genes: ET524_03130 (A0A4Q2JX20)
  L-aspartate + ATP = 4-phospho-L-aspartate + ADP [RHEA:23776]
Step 2 of 4: aspartate-semialdehyde dehydrogenase (EC 1.2.1.11). Genes: asd (ET524_03125, A0A4Q2K1Y5)
  L-aspartate 4-semialdehyde + phosphate + NADP(+) = 4-phospho-L-aspartate + NADPH + H(+) [RHEA:24284]
Step 3 of 4: 4-hydroxy-tetrahydrodipicolinate synthase (EC 4.3.3.7). Genes: dapA (ET524_00580, A0A4Q2JYY0)
  L-aspartate 4-semialdehyde + pyruvate = (2S,4S)-4-hydroxy-2,3,4,5-tetrahydrodipicolinate + H2O + H(+) [RHEA:34171]
Step 4 of 4: 4-hydroxy-tetrahydrodipicolinate reductase (EC 1.17.1.8). Genes: dapB (ET524_00585, A0A4Q2K004)
  (S)-2,3,4,5-tetrahydrodipicolinate + NAD(+) + H2O = (2S,4S)-4-hydroxy-2,3,4,5-tetrahydrodipicolinate + NADH + H(+) [RHEA:35323]
  (S)-2,3,4,5-tetrahydrodipicolinate + NADP(+) + H2O = (2S,4S)-4-hydroxy-2,3,4,5-tetrahydrodipicolinate + NADPH + H(+) [RHEA:35331]

Sub-pathway: LL-2,6-diaminopimelate from (S)-tetrahydrodipicolinate (aminotransferase route)
Step 1 of 1: LL-diaminopimelate aminotransferase (EC 2.6.1.83). Genes: ET524_07970 (A0A4Q2JZB3)
  (2S,6S)-2,6-diaminopimelate + 2-oxoglutarate = (S)-2,3,4,5-tetrahydrodipicolinate + L-glutamate + H2O + H(+) [RHEA:23988]

Sub-pathway: DL-2,6-diaminopimelate from LL-2,6-diaminopimelate
Step 1 of 1: diaminopimelate epimerase (EC 5.1.1.7). Genes: dapF (ET524_00510, A0A4V1QTP1)
  (2S,6S)-2,6-diaminopimelate = meso-2,6-diaminopimelate [RHEA:15393]

Sub-pathway: L-lysine from DL-2,6-diaminopimelate
Step 1 of 1: diaminopimelate decarboxylase (EC 4.1.1.20). Genes: lysA (ET524_03445, A0A4Q2K1S0)
  meso-2,6-diaminopimelate + H(+) = L-lysine + CO2 [RHEA:15101]
